3-deoxy-D-manno-octulosonate biosynthesis in Spartinivicinus marinus

Class: Carbohydrate biosynthesis. Proteins placed by automatic annotation (unreviewed entries).

Sub-pathway: 3-deoxy-D-manno-octulosonate from D-ribulose 5-phosphate
Step 2 of 3: 3-deoxy-8-phosphooctulonate synthase (EC 2.5.1.55). Genes: kdsA (H0A36_04895, A0A853I6Z3)
  D-arabinose 5-phosphate + phosphoenolpyruvate + H2O = 3-deoxy-alpha-D-manno-2-octulosonate-8-phosphate + phosphate [RHEA:14053]
